Glutathione biosynthesis in Sphingopyxis terrae subsp. ummariensis

Class: Sulfur metabolism. Proteins placed by automatic annotation (unreviewed entries).

Sub-pathway: glutathione from L-cysteine and L-glutamate
Step 2 of 2: glutathione synthase (EC 6.3.2.3). Genes: gshB (SAMN06295984_1671, A0A1Y6FPR4)
  gamma-L-glutamyl-L-cysteine + glycine + ATP = glutathione + ADP + phosphate + H(+) [RHEA:13557]
